Cell cycle organisation > DNA replication > initiation > GINS DNA replication fork maintenance complex > component PSF2
Trochodendron aralioides, MapMan bin assignment (PLAZA 5.0)

Identifier: 13.2.2.5.2
Parent bin: Cell cycle organisation > DNA replication > initiation > GINS DNA replication fork maintenance complex

Genes assigned to this bin (2):
- TAR369G1142
- TAR623G0537
